Pantothenate and CoA biosynthesis - Bacillus toyonensis
KEGG pathway bty00770
Organism: Bacillus toyonensis (Prokaryotes > Bacteria > Bacilli > Bacillus)
The steps and any description are KEGG's general ones. This genome's genes are matched to them by orthology.
Class: Metabolism > Metabolism of cofactors and vitamins

[Pantothenate biosynthesis, valine/L-aspartate => pantothenate (module M00119, complete in this genome)]
(1) L-Valine <=> 3-Methyl-2-oxobutanoic acid. L-Valine + 2-Oxoglutarate <=> 3-Methyl-2-oxobutanoic acid + L-Glutamate (R01214, EC 2.6.1.42). Catalysed by branched-chain amino acid aminotransferase: Btoyo_4038, Btoyo_4406.
(2) 3-Methyl-2-oxobutanoic acid => 2-Dehydropantoate. 5,10-Methylenetetrahydrofolate + 3-Methyl-2-oxobutanoic acid + H2O <=> Tetrahydrofolate + 2-Dehydropantoate (R01226, EC 2.1.2.11). Catalysed by 3-methyl-2-oxobutanoate hydroxymethyltransferase: Btoyo_4178.
(3) 2-Dehydropantoate <=> (R)-Pantoate. (R)-Pantoate + NADP+ <=> 2-Dehydropantoate + NADPH + H+ (R02472, EC 1.1.1.169). Catalysed by 2-dehydropantoate 2-reductase: Btoyo_1166, Btoyo_4433.
(4) New starting compound: L-Aspartate => beta-Alanine. L-Aspartate <=> beta-Alanine + CO2 (R00489, EC 4.1.1.11). Catalysed by aspartate 1-decarboxylase: Btoyo_4180.
(5) (R)-Pantoate + beta-Alanine => Pantothenate. ATP + (R)-Pantoate + beta-Alanine <=> AMP + Diphosphate + Pantothenate (R02473, EC 6.3.2.1). Catalysed by pantoate--beta-alanine ligase: Btoyo_4179.

[Coenzyme A biosynthesis, pantothenate => CoA (module M00120, complete in this genome)]
(1) Pantothenate => D-4'-Phosphopantothenate. ATP + Pantothenate <=> ADP + D-4'-Phosphopantothenate (R03018, EC 2.7.1.33). Catalysed by type III pantothenate kinase: Btoyo_2765; type II pantothenate kinase: Btoyo_0186.
(2) D-4'-Phosphopantothenate => (R)-4'-Phosphopantothenoyl-L-cysteine. CTP + D-4'-Phosphopantothenate + L-Cysteine <=> CMP + Diphosphate + (R)-4'-Phosphopantothenoyl-L-cysteine (R04231, EC 6.3.2.5). Catalysed by phosphopantothenoylcysteine decarboxylase / phosphopantothenate---cysteine ligase: Btoyo_1106.
(3) (R)-4'-Phosphopantothenoyl-L-cysteine => Pantetheine 4'-phosphate. (R)-4'-Phosphopantothenoyl-L-cysteine <=> Pantetheine 4'-phosphate + CO2 (R03269, EC 4.1.1.36). Catalysed by phosphopantothenoylcysteine decarboxylase / phosphopantothenate---cysteine ligase: Btoyo_1106.
(4) Pantetheine 4'-phosphate <=> Dephospho-CoA. ATP + Pantetheine 4'-phosphate <=> Diphosphate + Dephospho-CoA (R03035, EC 2.7.7.3). Catalysed by pantetheine-phosphate adenylyltransferase: Btoyo_1175.
(5) Dephospho-CoA => CoA. ATP + Dephospho-CoA <=> ADP + CoA (R00130, EC 2.7.1.24). Catalysed by dephospho-CoA kinase: Btoyo_1821.

[Further reactions]
- 3-Aminopropanal => beta-Alanine. 3-Aminopropanal + NAD+ + H2O <=> beta-Alanine + NADH + H+ (R00904, EC 1.2.1.3). Catalysed by aldehyde dehydrogenase (NAD+): Btoyo_0116, Btoyo_0767, Btoyo_3622, Btoyo_3925.
- CoA + Apo-[acyl-carrier protein] => Acyl-carrier protein + Adenosine 3',5'-bisphosphate. CoA + Apo-[acyl-carrier protein] <=> Adenosine 3',5'-bisphosphate + Acyl-carrier protein (R01625, EC 2.7.8.7, 2.7.8.-). Catalysed by holo-[acyl-carrier protein] synthase: Btoyo_2936; 4'-phosphopantetheinyl transferase: Btoyo_4937.
- Pyruvate => (S)-2-Acetolactate. (S)-2-Acetolactate + CO2 <=> 2 Pyruvate (R00226, EC 2.2.1.6). Catalysed by acetolactate synthase I/II/III large subunit: Btoyo_3551, Btoyo_4039, Btoyo_4407; acetolactate synthase I/III small subunit: Btoyo_4040, Btoyo_4408.
- (S)-2-Acetolactate => (R)-2,3-Dihydroxy-3-methylbutanoate. (R)-2,3-Dihydroxy-3-methylbutanoate + NADP+ <=> (S)-2-Acetolactate + NADPH + H+ (R04439, EC 1.1.1.86). Catalysed by ketol-acid reductoisomerase: Btoyo_4041, Btoyo_4409.
- (R)-2,3-Dihydroxy-3-methylbutanoate => 3-Methyl-2-oxobutanoic acid. (R)-2,3-Dihydroxy-3-methylbutanoate <=> 3-Methyl-2-oxobutanoic acid + H2O (R04441, EC 4.2.1.9). Catalysed by dihydroxy-acid dehydratase: Btoyo_4410.
- Pantetheine => Pantetheine 4'-phosphate. ATP + Pantetheine <=> ADP + Pantetheine 4'-phosphate (R02971, EC 2.7.1.33). Catalysed by type III pantothenate kinase: Btoyo_2765; type II pantothenate kinase: Btoyo_0186.
- N-((R)-Pantothenoyl)-L-cysteine => (R)-4'-Phosphopantothenoyl-L-cysteine. ATP + N-((R)-Pantothenoyl)-L-cysteine <=> ADP + (R)-4'-Phosphopantothenoyl-L-cysteine (R04391, EC 2.7.1.33). Catalysed by type III pantothenate kinase: Btoyo_2765; type II pantothenate kinase: Btoyo_0186.

[Modules complete in this genome]
- Valine/isoleucine biosynthesis, pyruvate => valine / 2-oxobutanoate => isoleucine (M00019)
- Pantothenate biosynthesis, valine/L-aspartate => pantothenate (M00119)
- Coenzyme A biosynthesis, pantothenate => CoA (M00120)
